AGORA2 Corynebacterium kroppenstedtii DNF00591: Butanoate metabolism
Organism: Corynebacterium kroppenstedtii DNF00591
9 reactions and 10 genes.

- (S)-2-Acetolactate + H+ => (R)-Acetoin + CO2 in the cytosol. acetolactate decarboxylase (EC 4.1.1.5), encoded by Corynebacterium_kroppenstedtii_DNF00591__.RAST.CDS.1347. MetaNetX MNXR79588.
- (R)-Acetoin + CoA + NAD+ <=> Acetaldehyde + Acetyl-CoA + H+ + NADH in the cytosol. acetoin dehydrogenase complex (EC 2.3.1.190), encoded by Corynebacterium_kroppenstedtii_DNF00591__.RAST.CDS.655 and unknown gene and Corynebacterium_kroppenstedtii_DNF00591__.RAST.CDS.656 and unknown gene. MetaNetX MNXR9077.
- R R 2 3 Butanediol + NAD+ <=> (R)-Acetoin + H+ + NADH in the cytosol. R R butanediol dehydrogenase (EC 1.1.1.4), encoded by Corynebacterium_kroppenstedtii_DNF00591__.RAST.CDS.22. MetaNetX MNXR79587.
- crotonoyl-CoA(4-) + H+ + NADH <=> Butanoyl-CoA + NAD+ in the cytosol. acyl-CoA dehydrogenase (butanoyl-CoA) (EC 1.3.8.1), encoded by Corynebacterium_kroppenstedtii_DNF00591__.RAST.CDS.1026 or Corynebacterium_kroppenstedtii_DNF00591__.RAST.CDS.1062. MetaNetX MNXR410.
- H+ + trans-Hex-2-enoyl-CoA + NADH <=> Hexanoyl-CoA (n-C6:0CoA) + NAD+ in the cytosol. acyl-CoA dehydrogenase (hexanoyl-CoA) (EC 1.3.8.1), encoded by Corynebacterium_kroppenstedtii_DNF00591__.RAST.CDS.1026. MetaNetX MNXR413.
- (R)-3-hydroxybutyrate + NAD+ <=> Acetoacetate + H+ + NADH in the cytosol. (R)-3-Hydroxybutanoate:NAD+ oxidoreductase (EC 1.1.1.30), encoded by Corynebacterium_kroppenstedtii_DNF00591__.RAST.CDS.1432. MetaNetX MNXR943.
- Hydroxymethylglutaryl-CoA => Acetoacetate + Acetyl-CoA in the cytosol. Hydroxymethylglutaryl-CoA lyase (EC 4.1.3.4), encoded by Corynebacterium_kroppenstedtii_DNF00591__.RAST.CDS.934. MetaNetX MNXR2984.
- Acetoacetyl-CoA + H+ + NADPH => (S)-3-hydroxybutanoyl-CoA(4-) + NADP+ in the cytosol. acetoacetyl-CoA reductase reversible, encoded by Corynebacterium_kroppenstedtii_DNF00591__.RAST.CDS.108.
- (S)-3-hydroxybutanoyl-CoA(4-) <=> (R)-3-hydroxybutanoyl-CoA(4-) in the cytosol. (S)-3-Hydroxybutanoyl-coa[c] 3-epimerase (EC 5.1.2.3), encoded by Corynebacterium_kroppenstedtii_DNF00591__.RAST.CDS.1350. MetaNetX MNXR6494.

Genes: Corynebacterium_kroppenstedtii_DNF00591__.RAST.CDS.1350, Corynebacterium_kroppenstedtii_DNF00591__.RAST.CDS.1347, Corynebacterium_kroppenstedtii_DNF00591__.RAST.CDS.1026, Corynebacterium_kroppenstedtii_DNF00591__.RAST.CDS.1062, Corynebacterium_kroppenstedtii_DNF00591__.RAST.CDS.655, Corynebacterium_kroppenstedtii_DNF00591__.RAST.CDS.656, Corynebacterium_kroppenstedtii_DNF00591__.RAST.CDS.1432, Corynebacterium_kroppenstedtii_DNF00591__.RAST.CDS.22, Corynebacterium_kroppenstedtii_DNF00591__.RAST.CDS.934, Corynebacterium_kroppenstedtii_DNF00591__.RAST.CDS.108